FOXC1: predicted functional interactions
Reactome functional interaction network. Organism: Homo sapiens.

FOXC1 has a predicted functional interaction (classifier score) with CEBPE (0.89), FBXW11 (0.89), FOXA1 (0.91), FUBP1 (0.89), GATA2 (0.89), GATA3 (0.92), GTF2I (0.89), HDGF (0.89), HMGB1 (0.89), HMGB2 (0.89), HOXB9 (0.89), HSPA2 (0.89), JUN (0.93), MCM7 (0.89), NCOR1 (0.90), PAX9 (0.93), PITX2 (0.93), SMARCA1 (0.89), SMARCA5 (0.89), TBL1XR1 (0.89), TERF2IP (0.89).